MapMan bin: Carbohydrate metabolism > plastidial glycolysis > fructose-1,6-bisphosphate aldolase
Species: Cucumis sativus L.
Database: MapMan bin assignment (PLAZA 5.0)
Identifier: 3.12.2
Parent bin: Carbohydrate metabolism > plastidial glycolysis

Genes assigned to this bin (2):
- CsaV3_2G015280
- CsaV3_5G028690
